Streptomycin biosynthesis - Dokdonella koreensis
KEGG pathway dko00521
Organism: Dokdonella koreensis (Prokaryotes > Bacteria > other Gammaproteobacteria > Dokdonella)
Projected from a reference pathway through KEGG orthologs, so not all of it need apply to this organism.
Class: Metabolism > Biosynthesis of other secondary metabolites

dTDP-L-Rha biosynthesis, Glc-1P => dTDP-L-Rha (module M00793, complete in this genome):
Step 1: D-Glucose 1-phosphate => dTDP-glucose. dTTP + D-Glucose 1-phosphate <=> Diphosphate + dTDP-glucose (R02328, EC 2.7.7.24). Catalysed by glucose-1-phosphate thymidylyltransferase: I596_3143.
Step 2: dTDP-glucose => dTDP-4-oxo-6-deoxy-D-glucose. dTDP-glucose <=> dTDP-4-oxo-6-deoxy-D-glucose + H2O (R06513, EC 4.2.1.46). Catalysed by dTDP-glucose 4,6-dehydratase: I596_3060.
Step 3: dTDP-4-oxo-6-deoxy-D-glucose <=> dTDP-4-dehydro-beta-L-rhamnose (R06514, EC 5.1.3.13). Catalysed by dTDP-4-dehydrorhamnose 3,5-epimerase: I596_3142.
Step 4: dTDP-4-dehydro-beta-L-rhamnose => dTDP-L-rhamnose. dTDP-L-rhamnose + NADP+ <=> dTDP-4-dehydro-beta-L-rhamnose + NADPH + H+ (R02777, EC 1.1.1.133). Catalysed by dTDP-4-dehydrorhamnose reductase: I596_3141.

Further reactions:
  D-Glucose 1-phosphate <=> D-Glucose 6-phosphate (R08639, EC 5.4.2.2). Catalysed by phosphomannomutase / phosphoglucomutase: I596_3660.
  1D-myo-Inositol 3-phosphate => myo-Inositol. 1D-myo-Inositol 3-phosphate + H2O <=> myo-Inositol + Orthophosphate (R01187, EC 3.1.3.25). Catalysed by myo-inositol-1(or 4)-monophosphatase: I596_3012.

Modules complete in this genome:
  dTDP-L-Rha biosynthesis, Glc-1P => dTDP-L-Rha (M00793)
